MapMan bin: Vesicle trafficking > ER export trafficking > Coat protein II (COPII) coatomer machinery > coat protein complex > scaffolding component Sec31
Species: Oryza sativa ssp. indica
Database: MapMan bin assignment (PLAZA 5.0)
Identifier: 22.1.1.1.2
Parent bin: Vesicle trafficking > ER export trafficking > Coat protein II (COPII) coatomer machinery > coat protein complex

Genes assigned to this bin (2):
- OsR498G0202908800.01
- OsR498G0714884300.01
